# Carbon fixation pathways in prokaryotes - Azorhizobium caulinodans
KEGG pathway azc00720
Organism: Azorhizobium caulinodans (Prokaryotes > Bacteria > Alphaproteobacteria > Azorhizobium)
Genes are placed on KEGG's reference pathway by orthology. The organism may not use every step.
Class: Metabolism > Energy metabolism

Carbon fixation is an important pathway for autotrophs living in various environments. Plants and cyanobacteria fix CO2 as organic compounds using solar energy mainly by the reductive pentose phosphate cycle (also called Calvin cycle, Calvin-Benson cycle, or Calvin-Benson-Bassham cycle). There are, at least, five additional carbon fixation pathways known to exist in autotrophic bacteria and archaea, which differ in reducing compounds, energy source, and oxygen sensitivity of enzymes. (i) The reductive citric acid cycle (Arnon-Buchanan cycle) is found in microaerophiles and anaerobes, such as green sulfur bacteria. In one complete turn of this cycle, four molecules of CO2 are fixed by the enzymes that are sensitive to oxygen, resulting in the production of one molecule of oxaloacetate, which is itself an intermediate of the cycle. (ii) The reductive acetyl-CoA pathway (Wood-Ljungdahl pathway) is found in strictly anaerobic bacteria and archaea (Proteobacteria, Planctomycetes, Spirochaetes, and Euryarchaeota), some of which are methane-forming. A bifunctional enzyme, carbon monoxide dehydrogenase/acetyl-CoA synthase, catalyzes the reactions from CO2 to CO and from CO2 to a methyl group, and then to generate acetyl-CoA. (iii) The 3-hydroxypropionate bicycle is found in some green non-sulphur bacteria of the family Chloroflexaceae. In one complete turn of this bicycle, three molecules of bicarbonate are converted into one molecule of pyruvate. In addition, this bicycle provides the secondary benefit of useful intermediates for biosynthesis: acetyl-CoA, glyoxylate, and succinyl-CoA. (iv) The hydroxypropionate-hydroxybutyrate cycle is found in aerobic Crenarchaeota, Acidianus, Metallosphaera, and Sulfolobales. Some of the intermediates and the carboxylation reactions are the same as in the 3-hydroxypropionate bicycle. One complete turn of this cycle generates two molecules of acetyl-CoA, one of which is reutilized in the the cycle and the other is removed for cell material biosynthesis. (v) The dicarboxylate-hydroxybutyrate cycle was named after its intermediates: succinate (a kind of dicarboxylate) and hydroxybutyrate. This cycle has been found only in Ignicoccus hospitals, a strictly anaerobic hyperthermophilic archaea. Recent genome study suggests that this cycle may exist in Desulfurococcales (to which Ignicoccus belongs) and Thermoproteales (a taxon close to the origin of archaea). The first half of the cycle, from acetyl-CoA to succinate-CoA, corresponds to the reductive citric acid cycle and the latter half of the cycle, from succinate-CoA to two molecules of acetyl-CoA, corresponds to the hydroxypropionate-hydroxybutyrate cycle.

Phosphate acetyltransferase-acetate kinase pathway, acetyl-CoA => acetate (module M00579, complete in this genome):
1) Acetyl-CoA <=> Acetyl phosphate. Acetyl-CoA + Orthophosphate <=> CoA + Acetyl phosphate (R00230, EC 2.3.1.8). Catalysed by phosphate acetyltransferase: AZC_2420.
2) Acetyl phosphate <=> Acetate. ATP + Acetate <=> ADP + Acetyl phosphate (R00315, EC 2.7.2.1). Catalysed by acetate kinase: AZC_0190, AZC_2421.

3-Hydroxypropionate bi-cycle (module M00376, partly present):
1) Acetyl-CoA => Malonyl-CoA. ATP + Acetyl-CoA + HCO3- <=> ADP + Orthophosphate + Malonyl-CoA (R00742, EC 6.4.1.2). Catalysed by acetyl-CoA carboxylase, biotin carboxylase subunit: AZC_3075; acetyl-CoA carboxylase carboxyl transferase subunit alpha: AZC_3315; acetyl-CoA carboxylase carboxyl transferase subunit beta: AZC_1024; acetyl-CoA carboxylase biotin carboxyl carrier protein: AZC_3074.
2) Malonyl-CoA => 3-Oxopropanoate. Reaction R00740. No gene is listed for this step.
3) 3-Oxopropanoate => 3-Hydroxypropanoate. Reaction R09289. No gene is listed for this step.
4) 3-Hydroxypropanoate => 3-Hydroxypropionyl-CoA. Reaction R09286. No gene is listed for this step.
5) 3-Hydroxypropionyl-CoA => Propenoyl-CoA. Reaction R03045. No gene is listed for this step.
6) Propenoyl-CoA => Propanoyl-CoA. Reaction R00919. No gene is listed for this step.
7) Propanoyl-CoA => (S)-Methylmalonyl-CoA. Reaction R01859. No gene is listed for this step.
8) (S)-Methylmalonyl-CoA => (R)-Methylmalonyl-CoA. (R)-Methylmalonyl-CoA <=> (S)-Methylmalonyl-CoA (R02765, EC 5.1.99.1). Catalysed by methylmalonyl-CoA/ethylmalonyl-CoA epimerase: AZC_1684.
9) (R)-Methylmalonyl-CoA <=> Succinyl-CoA (R00833, EC 5.4.99.2). Catalysed by methylmalonyl-CoA mutase: AZC_1772, AZC_1773.
10) Succinyl-CoA => Succinate. Reaction R00406. No gene is listed for this step.
11) Succinate <=> Fumarate. Quinone + Succinate <=> Hydroquinone + Fumarate (R02164, EC 1.3.5.1). Catalysed by succinate dehydrogenase flavoprotein subunit: AZC_3745; succinate dehydrogenase iron-sulfur subunit: AZC_3746; succinate dehydrogenase cytochrome b subunit: AZC_3743; succinate dehydrogenase membrane anchor subunit: AZC_3744.
12) Fumarate <=> (S)-Malate. (S)-Malate <=> Fumarate + H2O (R01082, EC 4.2.1.2). Catalysed by fumarate hydratase, class II: AZC_1901, AZC_2566.
13) (S)-Malate => L-Malyl-CoA. Reaction R00406. No gene is listed for this step.
14) L-Malyl-CoA <=> Acetyl-CoA + Glyoxylate (R00473, EC 4.1.3.24). Catalysed by malyl-CoA/(S)-citramalyl-CoA lyase: AZC_1227.
15) From the product of step 6: Propanoyl-CoA => L-erythro-3-Methylmalyl-CoA. Propanoyl-CoA + Glyoxylate <=> L-erythro-3-Methylmalyl-CoA (R00934, EC 4.1.3.24). Catalysed by malyl-CoA/(S)-citramalyl-CoA lyase: AZC_1227.
16) L-erythro-3-Methylmalyl-CoA => 2-Methylfumaryl-CoA. L-erythro-3-Methylmalyl-CoA <=> 2-Methylfumaryl-CoA + H2O (R05076, EC 4.2.1.148). Catalysed by 2-methylfumaryl-CoA hydratase: maoC (AZC_3739).
17) 2-Methylfumaryl-CoA => 3-Methylfumaryl-CoA. Reaction R09283. No gene is listed for this step.
18) 3-Methylfumaryl-CoA => (3S)-Citramalyl-CoA. 3-Methylfumaryl-CoA + H2O <=> (3S)-Citramalyl-CoA (R09282, EC 4.2.1.153). Catalysed by 3-methylfumaryl-CoA hydratase: AZC_2508.
19) (3S)-Citramalyl-CoA <=> Acetyl-CoA + Pyruvate (R00237, EC 4.1.3.25). Catalysed by malyl-CoA/(S)-citramalyl-CoA lyase: AZC_1227.

Reductive citrate cycle (Arnon-Buchanan cycle) (module M00173, partly present):
1) Acetyl-CoA => Pyruvate. Reaction R01196 or R10866. No gene is listed for this step.
2) Pyruvate => Phosphoenolpyruvate. ATP + Pyruvate + Orthophosphate <=> AMP + Phosphoenolpyruvate + Diphosphate (R00206, EC 2.7.9.1). Catalysed by pyruvate, orthophosphate dikinase: AZC_0410, AZC_2763.
3) Phosphoenolpyruvate => Oxaloacetate. Orthophosphate + Oxaloacetate <=> H2O + Phosphoenolpyruvate + CO2 (R00345, EC 4.1.1.31). Catalysed by phosphoenolpyruvate carboxylase: AZC_4669.
4) Oxaloacetate => (S)-Malate. (S)-Malate + NAD+ <=> Oxaloacetate + NADH + H+ (R00342, EC 1.1.1.37). Catalysed by malate dehydrogenase: AZC_4016, AZC_4186.
5) (S)-Malate <=> Fumarate. Reaction R01082 (AZC_1901, AZC_2566), as in step 12 of module M00376.
6) Fumarate <=> Succinate. Reaction R02164 (AZC_3745, AZC_3746, AZC_3743, AZC_3744), as in step 11 of module M00376.
7) Succinate => Succinyl-CoA. ATP + Succinate + CoA <=> ADP + Orthophosphate + Succinyl-CoA (R00405, EC 6.2.1.5). Catalysed by succinyl-CoA synthetase alpha subunit: AZC_4014; succinyl-CoA synthetase beta subunit: AZC_4015.
8) Succinyl-CoA => 2-Oxoglutarate. Reaction R01197. No gene is listed for this step.
9) 2-Oxoglutarate => Isocitrate. Isocitrate + NADP+ <=> 2-Oxoglutarate + CO2 + NADPH + H+ (R00267, EC 1.1.1.42). Catalysed by isocitrate dehydrogenase: AZC_1865.
10) Isocitrate => cis-Aconitate. Isocitrate <=> cis-Aconitate + H2O (R01900, EC 4.2.1.3). Catalysed by aconitate hydratase: AZC_4461.
11) cis-Aconitate => Citrate. Citrate <=> cis-Aconitate + H2O (R01325, EC 4.2.1.3). Catalysed by aconitate hydratase: AZC_4461.
12) Citrate => (3S)-Citryl-CoA. Reaction R01322. No gene is listed for this step.
13) (3S)-Citryl-CoA => Oxaloacetate + Acetyl-CoA. Reaction R00354. No gene is listed for this step.

Further reactions:
  Acetoacetyl-CoA => Acetyl-CoA. 2 Acetyl-CoA <=> CoA + Acetoacetyl-CoA (R00238, EC 2.3.1.9). Catalysed by acetyl-CoA C-acetyltransferase: AZC_0306, AZC_4535, AZC_2875, AZC_3903.
  Formate + Tetrahydrofolate => 10-Formyltetrahydrofolate. Tetrahydrofolate + Formate + ATP <=> ADP + Orthophosphate + 10-Formyltetrahydrofolate (R00943, EC 6.3.4.3). Catalysed by formate--tetrahydrofolate ligase: AZC_0897.
  10-Formyltetrahydrofolate => 5,10-Methenyltetrahydrofolate. 5,10-Methenyltetrahydrofolate + H2O <=> 10-Formyltetrahydrofolate + H+ (R01655, EC 3.5.4.9). Catalysed by methylenetetrahydrofolate dehydrogenase (NADP+) / methenyltetrahydrofolate cyclohydrolase: AZC_2306.
  5,10-Methenyltetrahydrofolate => 5,10-Methylenetetrahydrofolate. 5,10-Methylenetetrahydrofolate + NADP+ <=> 5,10-Methenyltetrahydrofolate + NADPH (R01220, EC 1.5.1.5). Catalysed by methylenetetrahydrofolate dehydrogenase (NADP+) / methenyltetrahydrofolate cyclohydrolase: AZC_2306.
  5,10-Methylenetetrahydrofolate => 5-Methyltetrahydrofolate. 5-Methyltetrahydrofolate + NAD+ <=> 5,10-Methylenetetrahydrofolate + NADH + H+ (R07168, EC 1.5.1.54). Catalysed by methylenetetrahydrofolate reductase (NADH): AZC_4340.
  Acetate => Acetyl-CoA. ATP + Acetate + CoA <=> AMP + Diphosphate + Acetyl-CoA (R00235, EC 6.2.1.1). Catalysed by acetyl-CoA synthetase: AZC_0301, AZC_1809, AZC_0549.

Modules complete in this genome:
  Phosphate acetyltransferase-acetate kinase pathway, acetyl-CoA => acetate (M00579)
